One carbon pool by folate in Rathayibacter sp. Leaf296
Subsystem of Rathayibacter_sp__Leaf296_SEED_model (roschlec/phdproject), a genome-scale metabolic model of Rathayibacter sp. Leaf296. It holds 10 reactions and 13 genes.
The model file names no subsystems; reactions are grouped by the subsystem or pathway that their identifiers have in BiGG, VMH, KEGG or MetaCyc, so a group may be only a fragment of its pathway.

1. 5-methyltetrahydrofolate:NADP+ oxidoreductase, EC 1.5.1.20
   NADP + 5-Methyltetrahydrofolate <=> NADPH + H+ + 5-10-Methylenetetrahydrofolate  (cytosol_0)
   Genes: fig|1736327.6.peg.3224

2. 5,10-methylenetetrahydrofolate:NADP+ oxidoreductase, EC 1.5.1.5
   NADP + 5-10-Methylenetetrahydrofolate <=> NADPH + 5-10-Methenyltetrahydrofolate  (cytosol_0)
   Genes: fig|1736327.6.peg.811 and fig|1736327.6.peg.811

3. 5,10-Methenyltetrahydrofolate 5-hydrolase(decyclizing), EC 3.5.4.9
   H2O + 5-10-Methenyltetrahydrofolate <=> H+ + 10-Formyltetrahydrofolate  (cytosol_0)
   Genes: fig|1736327.6.peg.811 and fig|1736327.6.peg.811

4. rxn03005, EC 2.1.2.2
   2 H+ + Tetrahydrofolate + N-Formyl-GAR <=> H2O + 5-10-Methenyltetrahydrofolate + GAR  (cytosol_0)
   Genes: fig|1736327.6.peg.790

5. S Aminomethyldihydrolipoylprotein 6S tetrahydrofolate aminomethyltransferase ammonia forming, EC 2.1.2.10
   H2O + 5-10-Methenyltetrahydrofolate <=> H+ + 5-Formyltetrahydrofolate  (cytosol_0)
   Genes: fig|1736327.6.peg.790

6. 5-Formyltetrahydrofolate:L-glutamate N-formiminotransferase, EC 2.1.2.5
   L-Glutamate + 5-Formyltetrahydrofolate <=> H+ + Tetrahydrofolate + N-Formyl-L-glutamate  (cytosol_0)
   Genes: fig|1736327.6.peg.1816

7. 5,6,7,8-Tetrahydrofolate:NADP+ oxidoreductase, EC 1.5.1.3
   NADP + Tetrahydrofolate <=> NADPH + H+ + Dihydrofolate  (cytosol_0)
   Genes: fig|1736327.6.peg.2153 or fig|1736327.6.peg.2198 or fig|1736327.6.peg.1659 or fig|1736327.6.peg.2736 or fig|1736327.6.peg.1457 or fig|1736327.6.peg.2605 or fig|1736327.6.peg.2735 or fig|1736327.6.peg.3497

8. Dihydrofolate:NADP+ oxidoreductase, EC 1.5.1.3
   NADP + Dihydrofolate <=> NADPH + H+ + Folate  (cytosol_0)
   Genes: fig|1736327.6.peg.2605 or fig|1736327.6.peg.1457 or fig|1736327.6.peg.1659 or fig|1736327.6.peg.2736 or fig|1736327.6.peg.2198 or fig|1736327.6.peg.2153 or fig|1736327.6.peg.3497 or fig|1736327.6.peg.2735

9. 5-Formyltetrahydrofolate cyclo-ligase (ADP-forming), EC 6.3.3.2
   ATP + 5-Formyltetrahydrofolate => ADP + Phosphate + 5-10-Methenyltetrahydrofolate  (cytosol_0)
   Genes: fig|1736327.6.peg.927

10. 5-methyltetrahydrofolate:NAD+ oxidoreductase, EC 1.5.1.20
   NAD + 5-Methyltetrahydrofolate <=> NADH + H+ + 5-10-Methylenetetrahydrofolate  (cytosol_0)
   Genes: fig|1736327.6.peg.3224

Genes: fig|1736327.6.peg.3224, fig|1736327.6.peg.811, fig|1736327.6.peg.1816, fig|1736327.6.peg.927, fig|1736327.6.peg.790, fig|1736327.6.peg.2605, fig|1736327.6.peg.1457, fig|1736327.6.peg.1659, fig|1736327.6.peg.2736, fig|1736327.6.peg.2198, fig|1736327.6.peg.2153, fig|1736327.6.peg.3497, fig|1736327.6.peg.2735